Butanoate metabolism in Clostridia bacterium CIM:MAG 232 (metagenomic species pangenome msp_1021)
Subsystem of Gut microbiome atlas model msp_1021, a genome-scale metabolic model of Clostridia bacterium CIM:MAG 232 (metagenomic species pangenome msp_1021). It holds 8 reactions.
The model file names no subsystems; reactions are grouped by the subsystem or pathway that their identifiers have in BiGG, VMH, KEGG or MetaCyc, so a group may be only a fragment of its pathway.

1. 4-Hydroxybutanoate:NAD+ oxidoreductase (rxn01201), EC 1.1.1.61
   NADH + H+ + 4-Oxobutanoate -> NAD + 4-Hydroxybutanoate  (cytosol)

2. acetyl-CoA: 4-hydroxybutanoate CoA transferase (rxn03641), EC 2.8.3.-
   Acetyl-CoA + 4-Hydroxybutanoate <-> Acetate + 4-Hydroxybutyryl-CoA  (cytosol)

3. 4-hydroxybutyryl-CoA dehydratase (rxn03642), EC 4.2.1.120
   4-Hydroxybutyryl-CoA <-> H2O + 3-Butenoyl-CoA  (cytosol)

4. Vinylacetyl-CoA delta3-delta2-isomerase (rxn02171), EC 5.3.3.3
   3-Butenoyl-CoA <-> Crotonyl-CoA  (cytosol)

5. Acetoin:NAD+ oxidoreductase (rxn01685), EC 1.1.1.5, 1.1.1.4
   NADH + H+ + DTYL -> NAD + ACTN  (cytosol)

6. (S,S)-Butane-2,3-diol:NAD+ oxidoreductase (rxn01686), EC 1.1.1.76
   NADH + H+ + ACTN -> NAD + (S,S)-2,3-Butanediol  (cytosol)

7. (R,R)-Butane-2,3-diol:NAD+ oxidoreductase (rxn02112), EC 1.1.1.4
   NAD + BDOH <-> NADH + H+ + ACTN  (cytosol)

8. 3-Butyn-1-al:NAD+ oxidoreductase (rxn03468), EC 1.2.1.3
   H2O + NAD + 3-Butyn-1-al -> NADH + 2 H+ + 3-Butynoate  (cytosol)